Organism: Solanum lycopersicum
Source: MapMan bin assignment (MapMan store resource 539)

FCP families (18):
Solyc07g005450, LOC101250435, LOC101255437, Solyc09g008950, Solyc02g071930, LOC101254863, LOC101245485, LOC101264315, LOC101266384, Solyc12g063050, Solyc06g069450, LOC101247564, Solyc07g005460, LOC101257552, Solyc01g058590, LOC101251060, LOC101252994, LOC101257861

Subgroup 2 (1):
LOC101265052

MapMan bin: Protein modification > phosphorylation > protein aspartate phosphatase superfamily
Identifier: 18.4.26
Parent bin: Protein modification > phosphorylation
Child terms with annotated genes: Protein modification > phosphorylation > protein aspartate phosphatase superfamily > FCP phosphatase families (18); Protein modification > phosphorylation > protein aspartate phosphatase superfamily > phosphatase (EYA) (1)
